EMBL GEMs Paenibacillus pabuli NBRC 13638: Carbohydrates and related molecules
Organism: Paenibacillus pabuli NBRC 13638
15 reactions and 14 genes.
The model file names no subsystems; reactions are grouped by the subsystem or pathway that their identifiers have in BiGG, VMH, KEGG or MetaCyc, so a group may be only a fragment of its pathway.

- H2O + NAD+ + Propanal => 2 H+ + NADH + Propionate (n-C3:0) in the cytosol. Aldehyde dehydrogenase  propanal  NAD, encoded by WP_062326263.1.
- H2O + NAD+ + Aminoacetaldehyde => Glycine + H+ + NADH in the cytosol. Aldehyde dehydrogenase  aminoacetaldehyde  NAD, encoded by WP_062326263.1.
- H2O + NAD+ + Hexanal => 2 H+ + Hexanoate (n-C6:0) + NADH in the cytosol. Aldehyde dehydrogenase  hexanal  NAD (EC 1.2.1.3, 1.2.1.36, 1.2.1.48), encoded by WP_062326263.1.
- L-Arabinose + H+ + NADPH <=> NADP+ + L Arabinitol in the cytosol. Arabinose reductase (EC 1.1.1.2, 1.1.1.21), encoded by WP_062322450.1 or WP_062322978.1.
- H2O + Cellobiose => 2 D-Glucose in the extracellular space. Beta glucosidase  cellobiose (EC 3.2.1.21, 3.2.1.74), encoded by WP_062319793.1.
- H2O + Alpha Methyl D glucoside => D-Glucose + Methanol in the extracellular space. Beta glucosidase  methyl alpha D glucoside (EC 3.2.1.21), encoded by WP_062319793.1.
- H2O + Beta Methylglucoside => D-Glucose + Methanol in the extracellular space. Beta glucosidase (EC 3.2.1.21), encoded by WP_062319793.1.
- 2 Glyoxylate + H+ => CO2 + 2 Hydroxy 3 oxopropanoate in the cytosol. Glyoxalate carboligase (EC 4.1.1.47), no gene assigned.
- (R)-Glycerate + NAD+ <=> H+ + NADH + 2 Hydroxy 3 oxopropanoate in the cytosol. 2 hydroxy 3 oxopropionate reductase  NAD (EC 1.1.1, 1.1.1.60), encoded by WP_062321022.1.
- ATP + D Gluconate => 6-Phospho-D-gluconate + ADP + H+ in the cytosol. Gluconokinase (EC 2.7.1.12), encoded by WP_062321350.1.
- 3 H2O + Alpha L Arabinan => 3 L-Arabinose in the extracellular space. Alpha N arabinofuranosidase, encoded by WP_062323969.1 or WP_062329650.1.
- 2-Methylcitrate <=> Methylisocitrate in the cytosol. Methyl cis aconitase, no gene assigned.
- 2 H2O + Dextrin => 2 D-Glucose in the cytosol. Maltodextrin glucosidase  dextrin, encoded by WP_062324722.1.
- H2O + Salicin 6-phosphate => D-Glucose 6-phosphate + 2 Hydroxymethyl phenol in the cytosol. Salicin 6 phosphate glucohydrolase (EC 3.2.1.86), encoded by WP_062325104.1 or WP_062328254.1.
- FADH2 [cytosol] + 2 H+ [extracellular space] + Menaquinone 7 [cytosol] => FAD [cytosol] + 2 H+ [cytosol] + Menaquinol 7 [cytosol]. Succinate dehydrogenase, encoded by WP_062324116.1 and WP_062324117.1 and WP_062324215.1.

Genes: WP_062326263.1, WP_062322450.1, WP_062322978.1, WP_062319793.1, WP_062321350.1, WP_062321022.1, WP_062323969.1, WP_062329650.1, WP_062324722.1, WP_062325104.1, WP_062328254.1, WP_062324116.1, WP_062324117.1, WP_062324215.1